Gut microbiome atlas model msp_1000: Riboflavin metabolism
Organism: unclassified Barnesiellaceae (metagenomic species pangenome msp_1000)
9 reactions.
The model file names no subsystems; reactions are grouped by the subsystem or pathway that their identifiers have in BiGG, VMH, KEGG or MetaCyc, so a group may be only a fragment of its pathway.

1. 6,7-Dimethyl-8-(1-D-ribityl)lumazine:6,7-dimethyl-8-(1-D-ribityl), EC 2.5.1.9
   2 6-7-Dimethyl-8--1-D-ribityllumazine -> Riboflavin + 4--1-D-Ribitylamino-5-aminouracil  (cytosol)

2. ATP:riboflavin 5'-phosphotransferase, EC 2.7.1.26
   ATP + Riboflavin -> ADP + FMN  (cytosol)

3. ATP:FMN adenylyltransferase, EC 2.7.7.2
   ATP + FMN -> PPi + FAD  (cytosol)

4. Riboflavin-5-phosphate phosphohydrolase (acid optimum), EC 3.1.3.2
   H2O + FMN -> Phosphate + H+ + Riboflavin  (cytosol)

5. GTP 7,8-8,9-dihydrolase (pyrophosphate-forming), EC 3.5.4.25
   3 H2O + GTP -> PPi + Formate + H+ + 2,5-Diamino-6-(5'-phosphoribosylamino)-4-pyrimidineone  (cytosol)

6. 2,5-Diamino-6-hydroxy-4-(5-phosphoribosylamino)-pyrimidine, EC 3.5.4.26
   H2O + H+ + 2,5-Diamino-6-(5'-phosphoribosylamino)-4-pyrimidineone -> NH3 + 5-Amino-6--5-phosphoribosylaminouracil  (cytosol)

7. 5-amino-6-(5-phosphoribitylamino)uracil:NADP+ 1'-oxidoreductase, EC 1.1.1.193
   NADPH + H+ + 5-Amino-6--5-phosphoribosylaminouracil -> NADP + 5-Amino-6--5-phosphoribitylaminouracil  (cytosol)

8. pyrimidine phosphatase, EC 3.1.3.-
   H2O + 5-Amino-6--5-phosphoribitylaminouracil -> Phosphate + H+ + 4--1-D-Ribitylamino-5-aminouracil  (cytosol)

9. 3,4-Dihydroxy-2-butanone 4-phosphate synthase, EC 4.1.99.12
   D-Ribulose5-phosphate -> Formate + H+ + 3-4-dihydroxy-2-butanone4-phosphate  (cytosol)